Thiamine diphosphate biosynthesis in Plectosphaerella cucumerina

Class: Cofactor biosynthesis. Proteins placed by automatic annotation (unreviewed entries).

Sub-pathway: thiamine diphosphate from thiamine
Step 1 of 1: thiamine diphosphokinase (EC 2.7.6.2). Genes: B0T11DRAFT_84155 (A0A8K0TFE2)
  thiamine + ATP = thiamine diphosphate + AMP + H(+) [RHEA:11576]

Sub-pathway: thiamine phosphate from 4-amino-2-methyl-5-diphosphomethylpyrimidine and 4-methyl-5-(2-phosphoethyl)-thiazole
Step 1 of 1: thiamine phosphate synthase (EC 2.5.1.3); hydroxyethylthiazole kinase (EC 2.7.1.50). Genes: B0T11DRAFT_358406 (A0A8K0T9X6)
  4-methyl-5-(2-phosphooxyethyl)-thiazole + 4-amino-2-methyl-5-(diphosphooxymethyl)pyrimidine + H(+) = thiamine phosphate + diphosphate [RHEA:22328]
  2-(2-carboxy-4-methylthiazol-5-yl)ethyl phosphate + 4-amino-2-methyl-5-(diphosphooxymethyl)pyrimidine + 2 H(+) = thiamine phosphate + CO2 + diphosphate [RHEA:47848]
  2-[(2R,5Z)-2-carboxy-4-methylthiazol-5(2H)-ylidene]ethyl phosphate + 4-amino-2-methyl-5-(diphosphooxymethyl)pyrimidine + 2 H(+) = thiamine phosphate + CO2 + diphosphate [RHEA:47844]
  5-(2-hydroxyethyl)-4-methylthiazole + ATP = 4-methyl-5-(2-phosphooxyethyl)-thiazole + ADP + H(+) [RHEA:24212]

Not placed at a step:
Member. Genes: B0T11DRAFT_287435 (A0A8K0TE68), B0T11DRAFT_353807 (A0A8K0TJ97)
  N(6)-(pyridoxal phosphate)-L-lysyl-[4-amino-5-hydroxymethyl-2-methylpyrimidine phosphate synthase] + L-histidyl-[4-amino-5-hydroxymethyl-2-methylpyrimidine phosphate synthase] + 2 Fe(3+) + 4 H2O = L-lysyl-[4-amino-5-hydroxymethyl-2-methylpyrimidine phosphate synthase] + (2S)-2-amino-5-hydroxy-4-oxopentanoyl-[4-amino-5-hydroxymethyl-2-methylpyrimidine phosphate synthase] + 4-amino-2-methyl-5-(phosphooxymethyl)pyrimidine + 3-oxopropanoate + 2 Fe(2+) + 2 H(+) [RHEA:65756]
